A KEGG organism pathway
Organism: Zoogloeaceae bacteirum Par-f-2 (Prokaryotes > Bacteria > Betaproteobacteria > unclassified Zoogloeaceae)
Derived from the reference map by orthology, which does not show that the pathway is active here.

Reactions
5-Oxopentanoate <=> Glutarate. 5-Oxopentanoate + NAD+ + H2O <=> Glutarate + NADH + H+ (R02401, EC 1.2.1.20). Catalysed by succinate-semialdehyde dehydrogenase / glutarate-semialdehyde dehydrogenase: C3497_05805.
Glutarate => Glutaryl-CoA. Glutarate + Succinyl-CoA <=> Glutaryl-CoA + Succinate (R13035, EC 2.8.3.-). Catalysed by glutaryl-CoA transferase: C3497_01575.
Glutaryl-CoA => Crotonoyl-CoA. Glutaryl-CoA + Electron-transferring flavoprotein <=> Crotonoyl-CoA + Reduced electron-transferring flavoprotein + CO2 (R02488, EC 1.3.8.6). Catalysed by glutaryl-CoA dehydrogenase: C3497_01580.
Crotonoyl-CoA => (S)-3-Hydroxybutanoyl-CoA. (S)-3-Hydroxybutanoyl-CoA <=> Crotonoyl-CoA + H2O (R03026, EC 4.2.1.17). Catalysed by enoyl-CoA hydratase: C3497_11505; 3-hydroxyacyl-CoA dehydrogenase / enoyl-CoA hydratase / 3-hydroxybutyryl-CoA epimerase: C3497_00170.
(S)-3-Hydroxybutanoyl-CoA <=> Acetoacetyl-CoA. (S)-3-Hydroxybutanoyl-CoA + NAD+ <=> Acetoacetyl-CoA + NADH + H+ (R01975, EC 1.1.1.35). Catalysed by 3-hydroxyacyl-CoA dehydrogenase / enoyl-CoA hydratase / 3-hydroxybutyryl-CoA epimerase: C3497_00170.
Acetoacetyl-CoA => Acetyl-CoA. 2 Acetyl-CoA <=> CoA + Acetoacetyl-CoA (R00238, EC 2.3.1.9). Catalysed by acetyl-CoA C-acetyltransferase: C3497_01080, C3497_08480, C3497_00160.
[Dihydrolipoyllysine-residue succinyltransferase] S-glutaryldihydrolipoyllysine => Glutaryl-CoA. Glutaryl-CoA + Enzyme N6-(dihydrolipoyl)lysine <=> CoA + [Dihydrolipoyllysine-residue succinyltransferase] S-glutaryldihydrolipoyllysine (R02571, EC 2.3.1.61). Catalysed by 2-oxoglutarate dehydrogenase E2 component (dihydrolipoamide succinyltransferase): C3497_07055.
Enzyme N6-(dihydrolipoyl)lysine => Enzyme N6-(lipoyl)lysine. Enzyme N6-(dihydrolipoyl)lysine + NAD+ <=> Enzyme N6-(lipoyl)lysine + NADH + H+ (R07618, EC 1.8.1.4). Catalysed by dihydrolipoyl dehydrogenase: lpdA (C3497_07050), lpdA (C3497_11680).
(S)-5-Amino-3-oxohexanoic acid => Acetoacetate + L-3-Aminobutyryl-CoA. (S)-5-Amino-3-oxohexanoic acid + Acetyl-CoA <=> L-3-Aminobutyryl-CoA + Acetoacetate (R10564, EC 2.3.1.247). Catalysed by 3-keto-5-aminohexanoate cleavage enzyme: C3497_11285.
D-Lysine <=> 6-Amino-2-oxohexanoate. D-Lysine + 2-Oxo acid <=> 6-Amino-2-oxohexanoate + D-Amino acid (R02851, EC 2.6.1.21). Catalysed by D-alanine transaminase: C3497_14645.
4-Trimethylammoniobutanal => 4-Trimethylammoniobutanoate. 4-Trimethylammoniobutanal + NAD+ + H2O <=> 4-Trimethylammoniobutanoate + NADH + H+ (R03283, EC 1.2.1.3). Catalysed by aldehyde dehydrogenase (NAD+): C3497_03115.

Name of this pathway: Lysine degradation - Zoogloeaceae bacteirum Par-f-2
KEGG pathway zpa00310
Class: Metabolism > Amino acid metabolism
